Glycolysis / Gluconeogenesis - Ochrobactrum sp. MT180101
KEGG pathway ocr00010
Organism: Ochrobactrum sp. MT180101 (Prokaryotes > Bacteria > Alphaproteobacteria > Ochrobactrum)
Derived from the reference map by orthology, which does not show that the pathway is active here.
Class: Metabolism > Carbohydrate metabolism

[Gluconeogenesis, oxaloacetate => fructose-6P (module M00003, complete in this genome)]
1. Oxaloacetate => Phosphoenolpyruvate. ATP + Oxaloacetate <=> ADP + Phosphoenolpyruvate + CO2 (R00341, EC 4.1.1.49). Catalysed by phosphoenolpyruvate carboxykinase (ATP): HGK82_11845.
2. Phosphoenolpyruvate <=> 2-Phospho-D-glycerate. 2-Phospho-D-glycerate <=> Phosphoenolpyruvate + H2O (R00658, EC 4.2.1.11). Catalysed by enolase 1/2/3: eno (HGK82_05630).
3. 2-Phospho-D-glycerate <=> 3-Phospho-D-glycerate (R01518, EC 5.4.2.11). Catalysed by 2,3-bisphosphoglycerate-dependent phosphoglycerate mutase: HGK82_09395.
4. 3-Phospho-D-glycerate <=> 3-Phospho-D-glyceroyl phosphate. ATP + 3-Phospho-D-glycerate <=> ADP + 3-Phospho-D-glyceroyl phosphate (R01512, EC 2.7.2.3). Catalysed by phosphoglycerate kinase: HGK82_10180.
5. 3-Phospho-D-glyceroyl phosphate <=> D-Glyceraldehyde 3-phosphate. D-Glyceraldehyde 3-phosphate + Orthophosphate + NAD+ <=> 3-Phospho-D-glyceroyl phosphate + NADH + H+ (R01061, EC 1.2.1.12). Catalysed by glyceraldehyde 3-phosphate dehydrogenase (phosphorylating): gap (HGK82_06730), gap (HGK82_10170).
6. D-Glyceraldehyde 3-phosphate <=> Glycerone phosphate (R01015, EC 5.3.1.1). Catalysed by triosephosphate isomerase (TIM): HGK82_05655.
7. Glycerone phosphate + D-Glyceraldehyde 3-phosphate <=> D-Fructose 1,6-bisphosphate. D-Fructose 1,6-bisphosphate <=> Glycerone phosphate + D-Glyceraldehyde 3-phosphate (R01068, EC 4.1.2.13). Catalysed by fructose-bisphosphate aldolase, class I: HGK82_10190; fructose-bisphosphate aldolase, class II: HGK82_17615.
8. D-Fructose 1,6-bisphosphate => D-Fructose 6-phosphate. D-Fructose 1,6-bisphosphate + H2O <=> D-Fructose 6-phosphate + Orthophosphate (R00762, EC 3.1.3.11). Catalysed by fructose-1,6-bisphosphatase I: HGK82_17610; fructose-1,6-bisphosphatase II / sedoheptulose-1,7-bisphosphatase: glpX (HGK82_06320).

[Pyruvate oxidation, pyruvate => acetyl-CoA (module M00307, complete in this genome)]
1. Pyruvate + Thiamin diphosphate => 2-(alpha-Hydroxyethyl)thiamine diphosphate. Pyruvate + Thiamin diphosphate <=> 2-(alpha-Hydroxyethyl)thiamine diphosphate + CO2 (R00014, EC 1.2.4.1). Catalysed by pyruvate dehydrogenase E1 component subunit alpha: pdhA (HGK82_05615); pyruvate dehydrogenase E1 component subunit beta: HGK82_05610.
2. 2-(alpha-Hydroxyethyl)thiamine diphosphate + Enzyme N6-(lipoyl)lysine <=> [Dihydrolipoyllysine-residue acetyltransferase] S-acetyldihydrolipoyllysine + Thiamin diphosphate (R03270, EC 1.2.4.1). Catalysed by pyruvate dehydrogenase E1 component subunit alpha: pdhA; pyruvate dehydrogenase E1 component subunit beta: HGK82_05610.
3. [Dihydrolipoyllysine-residue acetyltransferase] S-acetyldihydrolipoyllysine <=> Acetyl-CoA + Enzyme N6-(dihydrolipoyl)lysine. Acetyl-CoA + Enzyme N6-(dihydrolipoyl)lysine <=> CoA + [Dihydrolipoyllysine-residue acetyltransferase] S-acetyldihydrolipoyllysine (R02569, EC 2.3.1.12). Catalysed by pyruvate dehydrogenase E2 component (dihydrolipoyllysine-residue acetyltransferase): HGK82_05605.
Alternative to steps 1-3: Pyruvate => Acetyl-CoA. Pyruvate + CoA + NAD+ <=> Acetyl-CoA + CO2 + NADH + H+ (R00209, EC 1.2.1.104). Catalysed by pyruvate dehydrogenase E1 component subunit alpha: pdhA; pyruvate dehydrogenase E1 component subunit beta: HGK82_05610; dihydrolipoyl dehydrogenase: lpdA (HGK82_05595), HGK82_11390, lpdA (HGK82_20250); pyruvate dehydrogenase E2 component (dihydrolipoyllysine-residue acetyltransferase): HGK82_05605.
4. Enzyme N6-(dihydrolipoyl)lysine <=> Enzyme N6-(lipoyl)lysine. Enzyme N6-(dihydrolipoyl)lysine + NAD+ <=> Enzyme N6-(lipoyl)lysine + NADH + H+ (R07618, EC 1.8.1.4). Catalysed by dihydrolipoyl dehydrogenase: lpdA, HGK82_11390.

[Glycolysis (Embden-Meyerhof pathway), glucose => pyruvate (module M00001, partly present)]
1. alpha-D-Glucose => alpha-D-Glucose 6-phosphate. ATP + alpha-D-Glucose <=> ADP + alpha-D-Glucose 6-phosphate (R01786, EC 2.7.1.2). Catalysed by glucokinase: HGK82_09380.
2. alpha-D-Glucose 6-phosphate <=> D-Fructose 6-phosphate (R13199, EC 5.3.1.9). Catalysed by glucose-6-phosphate isomerase: pgi (HGK82_01125).
3. D-Fructose 6-phosphate => D-Fructose 1,6-bisphosphate. Reaction R00756 or R05805. No gene is listed for this step.
4. D-Fructose 1,6-bisphosphate <=> Glycerone phosphate + D-Glyceraldehyde 3-phosphate. Reaction R01068 (HGK82_10190, HGK82_17615), as in step 7 of module M00003.
5. Glycerone phosphate <=> D-Glyceraldehyde 3-phosphate. Reaction R01015 (HGK82_05655), as in step 6 of module M00003.
6. D-Glyceraldehyde 3-phosphate <=> 3-Phospho-D-glyceroyl phosphate. Reaction R01061 (gap), as in step 5 of module M00003.
7. 3-Phospho-D-glyceroyl phosphate <=> 3-Phospho-D-glycerate. Reaction R01512 (HGK82_10180), as in step 4 of module M00003.
8. 3-Phospho-D-glycerate <=> 2-Phospho-D-glycerate. Reaction R01518 (HGK82_09395), as in step 3 of module M00003.
9. 2-Phospho-D-glycerate <=> Phosphoenolpyruvate. Reaction R00658 (eno), as in step 2 of module M00003.
10. Phosphoenolpyruvate => Pyruvate. ATP + Pyruvate <=> ADP + Phosphoenolpyruvate (R00200, EC 2.7.1.40). Catalysed by pyruvate kinase: pyk (HGK82_10285).

[Further reactions]
alpha-D-Glucose <=> beta-D-Glucose (R01602, EC 5.1.3.3). Catalysed by aldose 1-epimerase: HGK82_04300.
beta-D-Glucose => beta-D-Glucose 6-phosphate. ATP + beta-D-Glucose <=> ADP + beta-D-Glucose 6-phosphate (R01600, EC 2.7.1.2). Catalysed by glucokinase: HGK82_09380.
alpha-D-Glucose 6-phosphate <=> beta-D-Glucose 6-phosphate (R02739, EC 5.3.1.9). Catalysed by glucose-6-phosphate isomerase: pgi.
alpha-D-Glucose 6-phosphate <=> beta-D-Fructose 6-phosphate (R02740, EC 5.3.1.9). Catalysed by glucose-6-phosphate isomerase: pgi.
Pyruvate <=> Phosphoenolpyruvate. ATP + Pyruvate + Orthophosphate <=> AMP + Phosphoenolpyruvate + Diphosphate (R00206, EC 2.7.9.1). Catalysed by pyruvate, orthophosphate dikinase: HGK82_02360.
Acetate => Acetyl-CoA. ATP + Acetate + CoA <=> AMP + Diphosphate + Acetyl-CoA (R00235, EC 6.2.1.1). Catalysed by acetyl-CoA synthetase: acs (HGK82_10580), HGK82_18670.
Acetaldehyde <=> Acetate. Acetaldehyde + NAD+ + H2O <=> Acetate + NADH + H+ (R00710, EC 1.2.1.3). Catalysed by aldehyde dehydrogenase (NAD+): HGK82_09560, HGK82_17245, HGK82_21380, HGK82_24205.
Acetaldehyde <=> Acetate. Acetaldehyde + NADP+ + H2O <=> Acetate + NADPH + H+ (R00711, EC 1.2.1.-). Catalysed by aldehyde dehydrogenase: HGK82_00405.
Ethanol <=> Acetaldehyde. Ethanol + NADP+ <=> Acetaldehyde + NADPH + H+ (R00746, EC 1.1.1.2). Catalysed by alcohol dehydrogenase (NADP+): HGK82_20510.
Ethanol <=> Acetaldehyde. Ethanol + NAD+ <=> Acetaldehyde + NADH + H+ (R00754, EC 1.1.1.1). Catalysed by S-(hydroxymethyl)glutathione dehydrogenase / alcohol dehydrogenase: HGK82_13120; alcohol dehydrogenase, propanol-preferring: adhP (HGK82_00410), HGK82_16510.
D-Glucose 1-phosphate <=> alpha-D-Glucose 6-phosphate (R00959, EC 5.4.2.2). Catalysed by phosphoglucomutase: HGK82_12725.

[Other genes on the map]
HGK82_02375: cytochrome c [K06150; EC 1.1.99.3]

[Modules complete in this genome]
Glycolysis, core module involving three-carbon compounds (M00002)
Gluconeogenesis, oxaloacetate => fructose-6P (M00003)
Pyruvate oxidation, pyruvate => acetyl-CoA (M00307)
